Pathway: Cell cycle - Caulobacter - Qipengyuania psychrotolerans
KEGG pathway qps04112
Organism: Qipengyuania psychrotolerans (Prokaryotes > Bacteria > Alphaproteobacteria > Qipengyuania)
Genes are placed on KEGG's reference pathway by orthology. The organism may not use every step.
Class: Cellular Processes > Cell growth and death

Cell cycle progression of Caulobacter crescentus is implemented by an elaborate transcriptional regulatory network. During the life cycle, Caulobacter divides asymmetrically producing two distinct cell types with specialized development programs. The sessile stalked cell immediately initiates a new round of division cycle, whereas the motile swarmer cell remains in the G1 phase for a defined interval before differentiating into the stalked cell and entering into the S phase. The division process is centered around three master regulator proteins, DnaA, GcrA, and CtrA. DnaA and GcrA together drive the synthesis of proteins needed to complete DNA replication. CtrA controls the transcription of a diverse group of genes, which are required for essential morphological, metabolic, and cell cycle events.

[Interactions and regulation (reference wiring, genes placed by orthology)]
* dnaA induces expression of K3166_10825 [dnaB].
* lon inhibits K3166_03245 [ccrM].
* The complex of K3166_02415 [clpP] + clpX inhibits K3166_00490 [ctrA].
* The complex of K3166_02415 [clpP] + clpX inhibits K3166_06920 [cpdR].
* K3166_00490 [ctrA] induces expression of K3166_00340 [divK], K3166_09000 [ftsQ], ftsZ, ftsA, K3166_09025 [ftsW], murG, K3166_03245 [ccrM] and K3166_00710 [flp] group (K3166_00710 [flp], K3166_05305 [flp], K3166_07615 [flp], K3166_07620 [flp]).
* K3166_00340 [divK] inhibits K3166_07060 [cckA].
* K3166_07060 [cckA] activates K3166_09590 [chpT] by phosphorylation.
* K3166_09590 [chpT] activates K3166_00490 [ctrA] by phosphorylation.
* K3166_09590 [chpT] inhibits K3166_06920 [cpdR] by phosphorylation.

[Genes]
* lon (K3166_08115): endopeptidase La [K01338; EC 3.4.21.53]
* K3166_02415: ATP-dependent Clp protease proteolytic subunit [K01358; EC 3.4.21.92]
* dnaA (K3166_10585): chromosomal replication initiator protein DnaA [K02313]
* K3166_10825: replicative DNA helicase [K02314; EC 5.6.2.3]
* murG (K3166_09020): undecaprenyldiphospho-muramoylpentapeptide beta-N-acetylglucosaminyltransferase [K02563; EC 2.4.1.227]
* K3166_00710: Flp family type IVb pilin [K02651]
* K3166_05305: Flp family type IVb pilin [K02651]
* K3166_07615: Flp family type IVb pilin [K02651]
* K3166_07620: Flp family type IVb pilin [K02651]
* ftsZ (K3166_08990): cell division protein FtsZ [K03531]
* clpX (K3166_02420): ATP-dependent Clp protease ATP-binding subunit ClpX [K03544]
* K3166_09025: putative lipid II flippase FtsW [K03588; EC 2.4.99.28]
* K3166_09000: FtsQ-type POTRA domain-containing protein [K03589]
* ftsA (K3166_08995): cell division protein FtsA [K03590]
* K3166_00340: response regulator [K11443]
* rseP (K3166_08030): RIP metalloprotease RseP [K11749; EC 3.4.24.-]
* K3166_03245: site-specific DNA-methyltransferase [K13581; EC 2.1.1.72]
* K3166_00490: response regulator transcription factor [K13584]
* K3166_07060: response regulator [K13587; EC 2.7.13.3]
* K3166_09590: histidine phosphotransferase [K13588]
* K3166_06920: response regulator [K13589]
